Entner-Doudoroff pathway in Abyssalbus ytuae MT3330

Genome GCF_022807975.1 (Bacteroidota); 1 of 1 orthologous groups present.

- Eda, 2-keto-3-deoxy-6-phosphogluconate aldolase (COG0800; EC 4.1.2.14): MQE35_RS00510 (WP_255843533.1, 226 aa), MQE35_RS03635 (WP_255844568.1, 221 aa), MQE35_RS07305 (WP_255845711.1, 221 aa)
  2-dehydro-3-deoxy-6-phospho-D-gluconate = D-glyceraldehyde 3-phosphate + pyruvate
